(R)-pantothenate biosynthesis in Paenibacillus vortex V453

Class: Cofactor biosynthesis. Proteins placed by automatic annotation (unreviewed entries).

Sub-pathway: (R)-pantoate from 3-methyl-2-oxobutanoate
Step 1 of 2: 3-methyl-2-oxobutanoate hydroxymethyltransferase (EC 2.1.2.11). Genes: panB (PVOR_13719, A0A2R9SVP6)
  (6R)-5,10-methylene-5,6,7,8-tetrahydrofolate + 3-methyl-2-oxobutanoate + H2O = 2-dehydropantoate + (6S)-5,6,7,8-tetrahydrofolate [RHEA:11824]
Step 2 of 2: 2-dehydropantoate 2-reductase (EC 1.1.1.169). Genes: PVOR_11229 (A0A2R9SXE5)
  (R)-pantoate + NADP(+) = 2-dehydropantoate + NADPH + H(+) [RHEA:16233]

Sub-pathway: beta-alanine from L-aspartate
Step 1 of 1: aspartate 1-decarboxylase (EC 4.1.1.11). Genes: panD (PVOR_17219, A0A2R9STF2), panD (PVOR_13729, A0A2R9SVM5)
  L-aspartate + H(+) = beta-alanine + CO2 [RHEA:19497]

Sub-pathway: (R)-pantothenate from (R)-pantoate and beta-alanine
Step 1 of 1: pantoate--beta-alanine ligase (AMP-forming) (EC 6.3.2.1). Genes: panC (PVOR_13724, A0A2R9SVN2)
  (R)-pantoate + beta-alanine + ATP = (R)-pantothenate + AMP + diphosphate + H(+) [RHEA:10912]
